One subsystem of EMBL GEMs Sphingobium chlorophenolicum L 1, a genome-scale metabolic model of Sphingobium chlorophenolicum L 1: 14 reactions and 13 genes.
The model file names no subsystems; reactions are grouped by the subsystem or pathway that their identifiers have in BiGG, VMH, KEGG or MetaCyc, so a group may be only a fragment of its pathway.

- Glycolaldehyde + H2O + Nicotinamide adenine dinucleotide → Glycolate + 2 H+ + Nicotinamide adenine dinucleotide - reduced in the cytosol. Glycolaldehyde dehydrogenase (EC 1.2.1.21), encoded by WP_013846941.1 or WP_013849438.1.
- ATP + 2 Amino 4 hydroxy 6 hydroxymethyl 7 8 dihydropteridine → AMP + H+ + 2 Amino 4 hydroxy 6 hydroxymethyl 7 8 dihydropteridine diphosphate in the cytosol. 2-amino-4-hydroxy-6-hydroxymethyldihydropteridine diphosphokinase, encoded by WP_013846577.1.
- 4-Aminobenzoate + 2 Amino 4 hydroxy 6 hydroxymethyl 7 8 dihydropteridine diphosphate → Dihydropteroate + Diphosphate in the cytosol. Dihydropteroate synthase (EC 2.5.1.15), encoded by WP_013846577.1 or WP_013847400.1.
- 5,10-Methylenetetrahydrofolate + Nicotinamide adenine dinucleotide phosphate ⇌ 5,10-Methenyltetrahydrofolate + Nicotinamide adenine dinucleotide phosphate - reduced in the cytosol. Methylenetetrahydrofolate dehydrogenase (NADP) (EC 1.5.1.5), encoded by WP_013848697.1 or WP_013849824.1.
- H2O + 5,10-Methenyltetrahydrofolate ⇌ 10-Formyltetrahydrofolate + H+ in the cytosol. Methenyltetrahydrofolate cyclohydrolase (EC 3.5.4.9), encoded by WP_013848697.1 or WP_013849824.1.
- 10-Formyltetrahydrofolate + H2O → Formate + H+ + 5,6,7,8-Tetrahydrofolate in the cytosol. Formyltetrahydrofolate deformylase (EC 3.5.1.10), encoded by WP_013846392.1 or WP_013849823.1.
- H2O + 5,10-Methenyltetrahydrofolate → 5-Formyltetrahydrofolate + H+ in the cytosol. Tetrahydrofolate aminomethyltransferase (EC 2.1.2.10), encoded by WP_013846587.1.
- 5-Formyltetrahydrofolate + H+ → H2O + 5,10-Methenyltetrahydrofolate in the cytosol. Aminomethyltransferase (EC 2.1.2.10), encoded by WP_013847151.1.
- 5-Formyltetrahydrofolate + L-Glutamate + H+ → 5,6,7,8-Tetrahydrofolate + N-Formyl-L-glutamate in the cytosol. 5-Formyltetrahydrofolate (EC 2.1.2.5), no gene assigned.
- 2 H+ + 5,10-Methylenetetrahydrofolate + Nicotinamide adenine dinucleotide - reduced → 5-Methyltetrahydrofolate + Nicotinamide adenine dinucleotide in the cytosol. 5,10-methylenetetrahydrofolate reductase (NADH) (EC 1.5.1.20), encoded by WP_013848680.1.
- H+ + 5,10-Methylenetetrahydrofolate + Nicotinamide adenine dinucleotide - reduced → 5-Methyltetrahydrofolate + Nicotinamide adenine dinucleotide in the cytosol. 5,10-methylenetetrahydrofolate reductase (NADH) (EC 1.5.1.20), encoded by WP_013848680.1.
- 2 H+ + 5,10-Methylenetetrahydrofolate + Nicotinamide adenine dinucleotide phosphate - reduced → 5-Methyltetrahydrofolate + Nicotinamide adenine dinucleotide phosphate in the cytosol. 5 10 methylenetetrahydrofolatereductase  NADPH (EC 1.5.1.20), encoded by WP_013849833.1.
- 7,8-Dihydrofolate + Nicotinamide adenine dinucleotide phosphate ⇌ Nicotinamide adenine dinucleotide phosphate - reduced + Folate in the cytosol. Dihydrofolate reductase, no gene assigned.
- Nicotinamide adenine dinucleotide phosphate - reduced + Folate → 7,8-Dihydrofolate + Nicotinamide adenine dinucleotide phosphate in the cytosol. Folate reductase (EC 1.5.1.3), encoded by WP_013847083.1.

Subsystem: Folate Metabolism